L-arginine biosynthesis in Inmirania thermothiophila

Class: Amino-acid biosynthesis. Proteins placed by automatic annotation (unreviewed entries).

Sub-pathway: N(2)-acetyl-L-ornithine from L-glutamate
Step 1 of 4: amino-acid N-acetyltransferase (EC 2.3.1.1). Genes: argA (EDC57_0935, A0A3N1Y942)
  L-glutamate + acetyl-CoA = N-acetyl-L-glutamate + CoA + H(+) [RHEA:24292]
Step 1 of 4: amino-acid N-acetyltransferase (EC 2.3.1.1); glutamate N-acetyltransferase (EC 2.3.1.35). Genes: argJ (EDC57_2367, A0A3N1XSS5)
  L-glutamate + acetyl-CoA = N-acetyl-L-glutamate + CoA + H(+) [RHEA:24292]
  N(2)-acetyl-L-ornithine + L-glutamate = N-acetyl-L-glutamate + L-ornithine [RHEA:15349]
Step 2 of 4: acetylglutamate kinase (EC 2.7.2.8). Genes: argB (EDC57_0377, A0A3N1Y6M8)
  N-acetyl-L-glutamate + ATP = N-acetyl-L-glutamyl 5-phosphate + ADP [RHEA:14629]
Step 3 of 4: N-acetyl-gamma-glutamyl-phosphate reductase (EC 1.2.1.38). Genes: argC (EDC57_2384, A0A3N1XWY4)
  N-acetyl-L-glutamate 5-semialdehyde + phosphate + NADP(+) = N-acetyl-L-glutamyl 5-phosphate + NADPH + H(+) [RHEA:21588]
Step 4 of 4: acetylornithine transaminase (EC 2.6.1.11). Genes: argD (EDC57_0944, A0A3N1YCB5)
  N(2)-acetyl-L-ornithine + 2-oxoglutarate = N-acetyl-L-glutamate 5-semialdehyde + L-glutamate [RHEA:18049]

Sub-pathway: carbamoyl phosphate from bicarbonate
Step 1 of 1: carbamoyl-phosphate synthase (glutamine-hydrolyzing) (EC 6.3.5.5). Genes: carA (EDC57_1271, A0A3N1Y3D7)
  hydrogencarbonate + L-glutamine + 2 ATP + H2O = carbamoyl phosphate + L-glutamate + 2 ADP + phosphate + 2 H(+) [RHEA:18633]
  L-glutamine + H2O = L-glutamate + NH4(+) [RHEA:15889]
Step 1 of 1: carbamoyl-phosphate synthase (glutamine-hydrolyzing) (EC 6.3.5.5); carbamoyl-phosphate synthase (ammonia) (EC 6.3.4.16). Genes: carB (EDC57_1272, A0A3N1XZQ6)
  hydrogencarbonate + L-glutamine + 2 ATP + H2O = carbamoyl phosphate + L-glutamate + 2 ADP + phosphate + 2 H(+) [RHEA:18633]
  hydrogencarbonate + NH4(+) + 2 ATP = carbamoyl phosphate + 2 ADP + phosphate + 2 H(+) [RHEA:18029]

Sub-pathway: L-arginine from L-ornithine and carbamoyl phosphate
Step 2 of 3: argininosuccinate synthase (EC 6.3.4.5). Genes: argG (EDC57_0959, A0A3N1YBK4)
  L-citrulline + L-aspartate + ATP = 2-(N(omega)-L-arginino)succinate + AMP + diphosphate + H(+) [RHEA:10932]
Step 3 of 3: argininosuccinate lyase (EC 4.3.2.1). Genes: argH (EDC57_0296, A0A3N1Y6M2)
  2-(N(omega)-L-arginino)succinate = fumarate + L-arginine [RHEA:24020]
